Phosphotransferase system (PTS) - Peptostreptococcus equinus
KEGG pathway peb02060
Organism: Peptostreptococcus equinus (Prokaryotes > Bacteria > Clostridia > Peptostreptococcus)
Projected from a reference pathway through KEGG orthologs, so not all of it need apply to this organism.
Class: Environmental Information Processing > Membrane transport

Interactions and regulation (reference wiring, genes placed by orthology):
ptsP activates O0R46_03685 [ptsH] by phosphorylation.
O0R46_03685 [ptsH] activates O0R46_09395 [cmtB] and the complex of O0R46_00135 [gatB] + O0R46_00140 [gatC] + O0R46_00130 [gatA] by phosphorylation.
The complex of O0R46_00135 [gatB] + O0R46_00140 [gatC] + O0R46_00130 [gatA] is linked to Galactitol 1-phosphate (relation type not given).
O0R46_09395 [cmtB] is linked to D-Mannitol 1-phosphate (relation type not given).
O0R46_03685 [ptsH] activates O0R46_09460 [fruA] by phosphorylation.
pfkB is linked to beta-D-Fructose 1,6-bisphosphate (relation type not given).
Galactitol is linked to the complex of O0R46_00135 [gatB] + O0R46_00140 [gatC] + O0R46_00130 [gatA] (relation type not given).
Mannitol is linked to O0R46_09395 [cmtB] (relation type not given).

Genes:
ptsP (O0R46_03690): phosphoenolpyruvate--protein phosphotransferase [K08483; EC 2.7.3.9]
O0R46_03685: HPr family phosphocarrier protein [K02784]
O0R46_09395: PTS sugar transporter subunit IIA [K02798; EC 2.7.1.197]
O0R46_00130: PTS sugar transporter subunit IIA [K02773; EC 2.7.1.200]
O0R46_00135: PTS sugar transporter subunit IIB [K02774; EC 2.7.1.200]
O0R46_00140: PTS galactitol transporter subunit IIC [K02775]
O0R46_09460: fructose-specific PTS transporter subunit EIIC [K02770; EC 2.7.1.202]
pfkB (O0R46_09455): 1-phosphofructokinase [K00882; EC 2.7.1.56]
